# Apelin signaling pathway - Onychostruthus taczanowskii (white-rumped snowfinch)
KEGG pathway otc04371
Organism: Onychostruthus taczanowskii (white-rumped snowfinch) (Eukaryotes > Animals > Birds > Passeriformes)
Derived from the reference map by orthology, which does not show that the pathway is active here.
Class: Environmental Information Processing > Signal transduction

## Interactions and regulation (reference wiring, genes placed by orthology)
* Key: -> activation, -| inhibition, => induced expression, =| repressed expression, --- binding, -+- dissociation, ..> indirect effect, -/- lost interaction, ... state change.
* JAG1 => CCND1
* APELA -> APLNR
* APELA =| TGFBR1
* APLNR --- GNAI3 group (GNAI3, GNAI2, GNB1, GNB3, GNB4, GNB5, GNG2, GNG4, GNG5, GNG7, GNG10, GNG12, GNG13, 121336317 [GNAI], 121346833 [GNG3], 121337990 [GNG11]); GNB1 group (GNB1, GNB3, GNB4, GNB5, GNG2, GNG4, GNG5, GNG7, GNG10, GNG12, GNG13, 121331663 [GNAQ], 121346833 [GNG3], 121337990 [GNG11]); GNA13 group (GNA13, GNB1, GNB3, GNB4, GNB5, GNG2, GNG4, GNG5, GNG7, GNG10, GNG12, GNG13, 121346833 [GNG3], 121337990 [GNG11])
* APLNR => PIK3C3/PIK3R4 (indirect effect)
* GNAI3 group -> PIK3CG/PIK3R5/PIK3R6; PRKCE
* GNAI3 group -| ADCY1 group (ADCY1, ADCY2, ADCY5, ADCY6, ADCY7, ADCY8, ADCY9)
* PRKCE -> HRAS group (HRAS, KRAS, NRAS, RRAS2, MRAS); SLC9A1; MYLK2 group (MYLK2, MYLK3, MYLK, MYLK4)
* MYLK2 group -> MYL2/MYL3/121347631 [MYL4] (phosphorylation)
* HRAS group -> RAF1
* RAF1 -> MAP2K1/MAP2K2 (phosphorylation)
* MAP2K1/MAP2K2 -> MAPK1 (phosphorylation)
* MAPK1 -> RPS6KB2/RPS6KB1 (phosphorylation)
* MAPK1 -> SLC9A1
* RPS6KB2/RPS6KB1 -> RPS6
* ADCY1 group -> 3',5'-Cyclic AMP
* 3',5'-Cyclic AMP -> PRKACB
* PIK3CG/PIK3R5/PIK3R6 ..> AKT1/AKT3 (phosphorylation)
* AKT1/AKT3 -> NOS1/NOS2/NOS3; MAPK1; PDE3B (phosphorylation)
* AKT1/AKT3 -> MTOR (indirect effect)
* NOS1/NOS2/NOS3 -> Nitric oxide
* MTOR -> RPS6KB2/RPS6KB1 (phosphorylation)
* MAPK1 -> RPS6KB2/RPS6KB1
* MAPK1 => EGR1; JAG1
* EGR1 => SPP1
* PDE3B -| 3',5'-Cyclic AMP
* GNB1 group -> PRKAA1 group (PRKAA1, PRKAA2, PRKAB2, PRKAB1, PRKAG1, PRKAG3, PRKAG2); HRAS group; PLCB2/PLCB1/PLCB4
* PLCB2/PLCB1/PLCB4 -> D-myo-Inositol 1,4,5-trisphosphate; Diacylglycerol
* Diacylglycerol -> PRKCE
* D-myo-Inositol 1,4,5-trisphosphate -> ITPR1/ITPR2/ITPR3; RYR2/RYR3
* RYR2/RYR3 -> Calcium cation
* Calcium cation -> CALM1 group (CALM1, CALM2, CALML4, 121334168 [CALM])
* CALM1 group -> MYLK2 group; NOS1/NOS2/NOS3
* PRKAA1 group => PLIN1
* PRKAA1 group => PPARGC1A; KLF2 (indirect effect)
* PRKAA1 group =| SPHK1 (indirect effect)
* PPARGC1A => NRF1; TFAM
* KLF2 => NOS1/NOS2/NOS3
* SPHK1 -> Sphingosine 1-phosphate
* PIK3C3/PIK3R4 --- BECN1
* BECN1 -> MAP1LC3B/MAP1LC3A/MAP1LC3C
* GNA13 group -> CAMK4/121341470 [CAMK4] (indirect effect)
* CAMK4/121341470 [CAMK4] -| HDAC4/HDAC5 (phosphorylation)
* HDAC4/HDAC5 =| MEF2A group (MEF2A, MEF2B, MEF2C, MEF2D)
* MEF2A group => KLF2
* TGFBR1 -> SMAD2/SMAD3
* SMAD2/SMAD3 --- SMAD4/121335661 [SMAD4]
* the complex of SMAD4/121335661 [SMAD4] + SMAD2/SMAD3 => SPHK1; ACTA2; CCN2/121333597 [CTGF]
* the complex of SMAD4/121335661 [SMAD4] + SMAD2/SMAD3 =| 121333869 [CDH1]
* PLAT -| Fibrin

## Genes
* MYLK2 (121331625): myosin light chain kinase 2, skeletal/cardiac muscle [K00907; EC 2.7.11.18]
* MYLK3 (121333829): myosin light chain kinase 3 isoform X1 [K00907; EC 2.7.11.18]
* MYLK (121337981): myosin light chain kinase, smooth muscle isoform X1 [K00907; EC 2.7.11.18]
* MYLK4 (121340492): myosin light chain kinase family member 4 isoform X1 [K00907; EC 2.7.11.18]
* PIK3C3 (121345286): phosphatidylinositol 3-kinase catalytic subunit type 3 isoform X1 [K00914; EC 2.7.1.137]
* PLAT (121346778): tissue-type plasminogen activator [K01343; EC 3.4.21.68]
* CALM1 (121332015): calmodulin-1 [K02183]
* 121334168: calmodulin, striated muscle [K02183]
* CALM2 (121340632): calmodulin-2 [K02183]
* CALML4 (121343488): calmodulin-like protein 4 isoform X1 [K02183]
* HRAS (121344866): GTPase HRas [K02833]
* RPS6 (121333048): 40S ribosomal protein S6 [K02991]
* AGTR1 (121341132): angiotensin II receptor type 1 [K04166]
* APLNR (121334764): apelin receptor [K04174]
* PRKACB (121344945): cAMP-dependent protein kinase catalytic subunit beta isoform X1 [K04345; EC 2.7.11.11]
* GNG12 (121332670): guanine nucleotide-binding protein G(I)/G(S)/G(O) subunit gamma-12 [K04347]
* RAF1 (121348231): RAF proto-oncogene serine/threonine-protein kinase isoform X1 [K04366; EC 2.7.11.1]
* MAP2K1 (121343563): dual specificity mitogen-activated protein kinase kinase 1 [K04368; EC 2.7.12.2]
* MAP2K2 (121346775): dual specificity mitogen-activated protein kinase kinase 2 isoform X1 [K04369; EC 2.7.12.2]
* MAPK1 (121339021): mitogen-activated protein kinase 1 [K04371; EC 2.7.11.24]
* MEF2C (121332630): myocyte-specific enhancer factor 2C isoform X1 [K04454]
* AKT1 (121332631): RAC-alpha serine/threonine-protein kinase isoform X1 [K04456; EC 2.7.11.1]
* AKT3 (121335752): RAC-gamma serine/threonine-protein kinase [K04456; EC 2.7.11.1]
* SMAD2 (121346084): mothers against decapentaplegic homolog 2 [K04500]
* 121335661: mothers against decapentaplegic homolog 4 [K04501]
* SMAD4 (121343094): mothers against decapentaplegic homolog 4 [K04501]
* CCND1 (121339534): G1/S-specific cyclin-D1 [K04503]
* GNB1 (121343877): guanine nucleotide-binding protein G(I)/G(S)/G(T) subunit beta-1 [K04536]
* GNB4 (121336498): guanine nucleotide-binding protein subunit beta-4 [K04538]
* GNB5 (121343393): guanine nucleotide-binding protein subunit beta-5 isoform X1 [K04539]
* 121346833: guanine nucleotide-binding protein G(I)/G(S)/G(O) subunit gamma-3 [K04540]
* GNG4 (121340984): guanine nucleotide-binding protein G(I)/G(S)/G(O) subunit gamma-4 [K04541]
* GNG5 (121345088): guanine nucleotide-binding protein G(I)/G(S)/G(O) subunit gamma-5 [K04542]
* GNG7 (121342206): guanine nucleotide-binding protein G(I)/G(S)/G(O) subunit gamma-7 [K04543]
* GNG10 (121333650): guanine nucleotide-binding protein G(I)/G(S)/G(O) subunit gamma-10 [K04545]
* 121337990: guanine nucleotide-binding protein G(I)/G(S)/G(O) subunit gamma-11 [K04546]
* GNG13 (121334624): guanine nucleotide-binding protein G(I)/G(S)/G(O) subunit gamma-13 [K04547]
* 121336317: guanine nucleotide-binding protein G(i) subunit alpha-1 [K04630]
* GNAI3 (121345552): guanine nucleotide-binding protein G(i) subunit alpha-3 [K04630]
* GNAI2 (121347268): guanine nucleotide-binding protein G(i) subunit alpha-2 [K04630]
* 121331663: guanine nucleotide-binding protein G(q) subunit alpha [K04634]
* GNA13 (121338294): guanine nucleotide-binding protein subunit alpha-13 [K04639]
* TGFBR1 (121348208): TGF-beta receptor type-1 [K04674; EC 2.7.11.30]
* RPS6KB2 (121339681): ribosomal protein S6 kinase beta-2 isoform X1 [K04688; EC 2.7.11.1]
* RPS6KB1 (121346999): ribosomal protein S6 kinase beta-1 isoform X1 [K04688; EC 2.7.11.1]
* SPHK1 (121338220): sphingosine kinase 1 [K04718; EC 2.7.1.91]
* ITPR1 (121347122): inositol 1,4,5-trisphosphate receptor type 1 isoform X1 [K04958]
* ITPR2 (121332088): inositol 1,4,5-triphosphate receptor type 2 [K04959]
* ITPR3 (121347941): inositol 1,4,5-trisphosphate receptor type 3 [K04960]
* RYR2 (121340786): ryanodine receptor 2 [K04962]
* RYR3 (121338472): ryanodine receptor 3 [K04963]
* 121333869: cadherin-1-like [K05689]
* SLC9A1 (121342704): sodium/hydrogen exchanger 1 [K05742]
* SLC8A3 (121333659): solute carrier family 8 (sodium/calcium exchanger) [K05849]
* 121335567: solute carrier family 8 (sodium/calcium exchanger) [K05849]
* SLC8A1 (121335831): solute carrier family 8 (sodium/calcium exchanger) [K05849]
* PLCB2 (121335711): 1-phosphatidylinositol 4,5-bisphosphate phosphodiesterase beta-2 isoform X1 [K05858; EC 3.1.4.11]
* PLCB1 (121342624): 1-phosphatidylinositol 4,5-bisphosphate phosphodiesterase beta-1 isoform X1 [K05858; EC 3.1.4.11]
* PLCB4 (121342633): 1-phosphatidylinositol 4,5-bisphosphate phosphodiesterase beta-4 isoform X1 [K05858; EC 3.1.4.11]
* CAMK4 (121333115): calcium/calmodulin-dependent protein kinase type IV [K05869; EC 2.7.11.17]
* 121341470: calcium/calmodulin-dependent protein kinase type IV-like [K05869; EC 2.7.11.17]
* JAG1 (121342626): jagged-1 [K06052]
* SPP1 (121339841): osteopontin [K06250]
* 121333597: connective tissue growth factor (insulin-like growth factor-binding protein 8) [K06827]
* CCN2 (121346250): connective tissue growth factor (insulin-like growth factor-binding protein 8) [K06827]
* PRKAA1 (121334108): 5'-AMP-activated protein kinase catalytic subunit alpha-1 [K07198; EC 2.7.11.31]
* PRKAA2 (121344962): 5'-AMP-activated protein kinase catalytic subunit alpha-2 isoform X1 [K07198; EC 2.7.11.31]
* PRKAB2 (121344310): 5'-AMP-activated protein kinase subunit beta-2 isoform X1 [K07199]
* PRKAB1 (121344496): 5'-AMP-activated protein kinase subunit beta-1 [K07199]
* PRKAG1 (121334283): 5'-AMP-activated protein kinase subunit gamma-1 isoform X1 [K07200]
* PRKAG3 (121335754): 5'-AMP-activated protein kinase subunit gamma-3 isoform X1 [K07200]
* PRKAG2 (121337953): 5'-AMP-activated protein kinase subunit gamma-2 isoform X1 [K07200]
* PPARGC1A (121334932): peroxisome proliferator-activated receptor gamma coactivator 1-alpha isoform X1 [K07202]
* MTOR (121343885): serine/threonine-protein kinase mTOR isoform X1 [K07203; EC 2.7.11.1]
* GNB3 (121339246): guanine nucleotide-binding protein G(I)/G(S)/G(T) subunit beta-3 [K07825]
* GNG2 (121338814): guanine nucleotide-binding protein G(I)/G(S)/G(O) subunit gamma-2 [K07826]
* KRAS (121332765): GTPase KRas [K07827]
* NRAS (121345673): GTPase NRas [K07828]
* RRAS2 (121341518): ras-related protein R-Ras2 [K07830]
* MRAS (121338131): ras-related protein M-Ras [K07831]
* ADCY1 (121333301): adenylate cyclase type 1 [K08041; EC 4.6.1.1]
* ADCY2 (121339726): adenylate cyclase type 2 [K08042; EC 4.6.1.1]
* ADCY5 (121337991): adenylate cyclase type 5 [K08045; EC 4.6.1.1]
* ADCY6 (121334293): adenylate cyclase type 6 [K08046; EC 4.6.1.1]
* ADCY7 (121333986): adenylate cyclase type 7 isoform X1 [K08047; EC 4.6.1.1]
* ADCY8 (121337449): LOW QUALITY PROTEIN: adenylate cyclase type 8 [K08048; EC 4.6.1.1]
* ADCY9 (121338477): adenylate cyclase type 9 isoform X1 [K08049; EC 4.6.1.1]
* PIK3R4 (121337596): phosphoinositide 3-kinase regulatory subunit 4 [K08333; EC 2.7.11.1]
* BECN1 (121347591): beclin-1 [K08334]
* PLIN1 (121343604): perilipin-1 [K08768]
* EGR1 (121332331): early growth response protein 1 isoform X1 [K09203]
* MEF2A (121343521): myocyte-specific enhancer factor 2A isoform X1 [K09260]
* MEF2B (121347094): myocyte-specific enhancer factor 2B [K09261]
* MEF2D (121332164): myocyte-specific enhancer factor 2D isoform X1 [K09262]
* MYL2 (121338965): myosin regulatory light chain 2, ventricular/cardiac muscle isoform [K10351]
* MAP1LC3B (121333844): microtubule-associated proteins 1A/1B light chain 3B [K10435]
* MAP1LC3A (121335921): microtubule-associated proteins 1A/1B light chain 3A [K10435]
* MAP1LC3C (121346050): microtubule-associated proteins 1A/1B light chain 3C [K10435]
* HDAC4 (121333670): histone deacetylase 4 isoform X1 [K11406; EC 3.5.1.98]
* HDAC5 (121347526): histone deacetylase 5 isoform X1 [K11406; EC 3.5.1.98]
* TFAM (121336121): transcription factor A, mitochondrial [K11830]
* NRF1 (121334190): nuclear respiratory factor 1 [K11831]
* ACTA2 (121341679): actin, aortic smooth muscle [K12313]
* MYL3 (121338172): myosin light chain 3 [K12749]
* 121347631: myosin light chain 4 [K12750]
* NOS1 (121344475): nitric oxide synthase, brain isoform X1 [K13240; EC 1.14.13.39]
* NOS2 (121347051): nitric oxide synthase, inducible [K13241; EC 1.14.13.39]
* NOS3 (121334878): nitric oxide synthase, endothelial [K13242; EC 1.14.13.39]
* PDE3B (121341478): cGMP-inhibited 3',5'-cyclic phosphodiesterase B isoform X1 [K13296; EC 3.1.4.17]
* KLF2 (121347374): Krueppel-like factor 2 [K17845]
* PRKCE (121340667): protein kinase C epsilon type [K18050; EC 2.7.11.13]
* PIK3CG (121336383): phosphatidylinositol 4,5-bisphosphate 3-kinase catalytic subunit gamma isoform [K21289; EC 2.7.1.153]
* PIK3R5 (121336235): phosphoinositide-3-kinase regulatory subunit 5/6 [K21290]
* PIK3R6 (121336239): phosphoinositide-3-kinase regulatory subunit 5/6 [K21290]
* SMAD3 (121343454): mothers against decapentaplegic homolog 3 [K23605]
* APELA (121331442): apelin receptor early endogenous ligand [K25355]
